Organism: Mytilinidion resinicola. Proteins placed by automatic annotation (unreviewed entries).

Member: 4-hydroxybenzoate polyprenyltransferase (EC 2.5.1.39). Genes: BDZ99DRAFT_509131 (A0A6A6YLD6)
  an all-trans-polyprenyl diphosphate + 4-hydroxybenzoate = a 4-hydroxy-3-(all-trans-polyprenyl)benzoate + diphosphate [RHEA:44504]

Pathway: terpenoid biosynthesis (secondary metabolite biosynthesis) in Mytilinidion resinicola.
